UDP-D-glucuronate biosynthesis (from myo-inositol)

Organism: Nelumbo nucifera
Source: Plant Reactome R-NNU-1119431

Inferred computationally, by protein orthology, from the curated rice pathway; names of forms and residue numbers follow that pathway's proteins.

Part of: Carbohydrate metabolism

Steps in order:

Reaction 1: Myo-inositol oxygenase
Inputs: O2 + Ins
Outputs: H2O + GlcA
Location: cytosol
Catalyst: Homologues of inositol oxygenase (LOC_OS06G36560.1), inositol oxygenase activity (EC 1.13.99.1)
Where:
  Ins = myo-inositol
  GlcA = D-glucuronate
  Homologues of inositol oxygenase (LOC_OS06G36560.1) = any of NNU_04211-RA, NNU_16852-RA
Followed by: step 2

Reaction 2: Glucuronokinase
Inputs: GlcA + ATP
Outputs: alpha-D-glucuronate 1-phosphate + ADP
Location: cytosol
Catalyst: NNU_09040-RA, glucuronokinase activity (EC 2.7.1.43)
Where:
  alpha-D-glucuronate 1-phosphate = D-glucuronate 1-phosphate
Followed by: step 3

Reaction 3: Glucuronate-1-phosphate uridylyltransferase
Inputs: alpha-D-glucuronate 1-phosphate + UTP
Outputs: UDP-GlcA + PPi
Location: cytosol
Catalyst: NNU_07894-RA, glucuronate-1-phosphate uridylyltransferase activity (EC 2.7.7.44)
Where:
  UDP-GlcA = UDP-alpha-D-glucuronate(3-)

Genes (4): NNU_04211-RA, NNU_07894-RA, NNU_09040-RA, NNU_16852-RA